Organism: Danio rerio

Inferred computationally, by protein orthology, from the curated human pathway; names of forms and residue numbers follow that pathway's proteins.

Steps, following the curated links (steps without a link are placed after those that make their inputs):

Reaction 1: beta-D-galactose=>alpha-D-galactose
Reaction: beta-D-Gal → a-D-Gal
Location: cytosol
Enzyme or catalyst: GALM, aldose 1-epimerase activity (EC 5.1.3.3)
Where:
  beta-D-Gal = beta-D-galactose
  a-D-Gal = alpha-D-galactose
PMID: 15026423, 7542884, 12753898
Leads to: step 2

Reaction 2: GALK1 phosphorylates Gal to Gal1P
Reaction: a-D-Gal + ATP → Gal1P + H+ + ADP
Location: cytosol
Enzyme or catalyst: GALK1, galactokinase activity (EC 2.7.1.6)
Where:
  Gal1P = alpha-D-galactose 1-phosphate
PMID: 7542884

Reaction 3: UDP-galactose <=> UDP-glucose
Reaction: UDP-Gal → UDP-Glc
Location: cytosol
Enzyme or catalyst: GALE:NAD+ dimer, UDP-glucose 4-epimerase activity (EC 5.1.3.2)
Where:
  UDP-Gal = UDP-alpha-D-galactose(2-)
  UDP-Glc = UDP-alpha-D-glucose(2-)
  GALE:NAD+ dimer = complex of 2 GALE, 2 NAD
PMID: 10801319, 15175331

Reaction 4: PGM1:Mg2+ isomerises G1P to G6P
Reaction: G1P → G6P
Location: cytosol
Enzyme or catalyst: PGM1:Mg2+, phosphoglucomutase activity (EC 5.4.2.2)
Where:
  G1P = alpha-D-glucose 1-phosphate(2-)
  G6P = alpha-D-glucose 6-phosphate(2-)
  PGM1:Mg2+ = complex of Mg2+, PGM1
PMID: 7902568, 4829444
Follows, from another pathway: GADPH tetramer dehydrogenates GA3P
Leads on, in another pathway, to: SLC7A4 exchanges G6P for Pi across the ER membrane

Participating genes (4): gale, galk1, galm, pgm1

These steps make up the pathway: Galactose catabolism
Reactome R-DRE-70370; GO: beta-D-galactose catabolic process via UDP-galactose, Leloir pathway (GO:0033499)

Parent pathway: Carbohydrate metabolism

PMID: 11261429